MapMan bin: RNA processing > pre-mRNA splicing > spliceosome assembly and disassembly > Intron-Lariat Spliceosome (ILS) complex > helicase component Prp43
Species: Allium sativum
Database: MapMan bin assignment (PLAZA 5.0)
Identifier: 16.2.7.3.3
Parent bin: RNA processing > pre-mRNA splicing > spliceosome assembly and disassembly > Intron-Lariat Spliceosome (ILS) complex

Genes assigned to this bin (1):
- Asa5G05894
